Uracil degradation via oxidative pathway in Microbispora triticiradicis

Class: Pyrimidine metabolism. Proteins placed by automatic annotation (unreviewed entries).

Sub-pathway: malonate and urea from uracil
Step 2 of 3: barbiturase (EC 3.5.2.1). Genes: FED44_06170 (A0A5R8ZG42)
  barbiturate + H2O = 3-oxo-3-ureidopropanoate [RHEA:18653]
